Organism: Allium sativum
Source: MapMan bin assignment (PLAZA 5.0)

Genes assigned to this bin (1):
- Asa6G07196

MapMan bin: External stimuli response > light > UV-A/blue light > cryptochrome-mediated photoperception > cryptochrome-signalling inhibitor (BIC)
Identifier: 26.1.2.1.3
Parent bin: External stimuli response > light > UV-A/blue light > cryptochrome-mediated photoperception
